A KEGG organism pathway
Organism: Sorex fumeus (smoky shrew) (Eukaryotes > Animals > Mammals > Eulipotyphla)
The steps and any description are KEGG's general ones. This genome's genes are matched to them by orthology.

Reaction sequence 1:
(1) Uracil <=> 5,6-Dihydrouracil. 5,6-Dihydrouracil + NADP+ <=> Uracil + NADPH + H+ (R00978, EC 1.3.1.2). Catalysed by dihydropyrimidine dehydrogenase (NADP+): DPYD (130046171).
(2) 5,6-Dihydrouracil <=> 3-Ureidopropionate. 5,6-Dihydrouracil + H2O <=> 3-Ureidopropionate (R02269, EC 3.5.2.2). Catalysed by dihydropyrimidinase: DPYS (130020005).
(3) 3-Ureidopropionate <=> beta-Alanine. 3-Ureidopropionate + H2O <=> beta-Alanine + CO2 + Ammonia (R00905, EC 3.5.1.6). Catalysed by beta-ureidopropionase: UPB1 (130029705).
(4) New starting compound: Thymine => (R)-5,6-Dihydrothymine. (R)-5,6-Dihydrothymine + NADP+ <=> Thymine + NADPH + H+ (R01415, EC 1.3.1.2). Catalysed by dihydropyrimidine dehydrogenase (NADP+): DPYD.
(5) (R)-5,6-Dihydrothymine => (R)-3-Ureidoisobutyrate. (R)-5,6-Dihydrothymine + H2O <=> (R)-3-Ureidoisobutyrate (R03055, EC 3.5.2.2). Catalysed by dihydropyrimidinase: DPYS.
(6) (R)-3-Ureidoisobutyrate => (R)-3-Amino-2-methylpropanoate. (R)-3-Ureidoisobutyrate + H2O <=> (R)-3-Amino-2-methylpropanoate + CO2 + Ammonia (R04666, EC 3.5.1.6). Catalysed by beta-ureidopropionase: UPB1.

Reaction sequence 2 (genes listed for only part of it):
(1) Propanoyl-CoA <=> Propenoyl-CoA. Electron-transferring flavoprotein + Propanoyl-CoA <=> Reduced electron-transferring flavoprotein + Propenoyl-CoA (R04432, EC 1.3.8.1). Catalysed by butyryl-CoA dehydrogenase: ACADS (130039129). Alternatively: Propanoyl-CoA + Oxygen <=> Propenoyl-CoA + Hydrogen peroxide (R12356, EC 1.3.3.6). Catalysed by acyl-CoA oxidase: ACOX1 (130024722), ACOX3 (130040778).
(2) Propenoyl-CoA <=> 3-Hydroxypropionyl-CoA. 3-Hydroxypropionyl-CoA <=> Propenoyl-CoA + H2O (R03045, EC 4.2.1.17). Catalysed by enoyl-CoA hydratase: ECHS1 (130015951); enoyl-CoA hydratase / 3-hydroxyacyl-CoA dehydrogenase / 3,2-trans-enoyl-CoA isomerase: EHHADH (130030528); enoyl-CoA hydratase / long-chain 3-hydroxyacyl-CoA dehydrogenase: HADHA (130031643).
(3) 3-Hydroxypropionyl-CoA <=> 3-Hydroxypropanoate. 3-Hydroxypropanoate + CoA <=> 3-Hydroxypropionyl-CoA + H2O (R03158, EC 3.1.2.4). Catalysed by 3-hydroxyisobutyryl-CoA hydrolase: HIBCH (130021013).
(4) 3-Hydroxypropanoate <=> 3-Oxopropanoate. Reaction R01608. No gene is listed for this step.
(5) 3-Oxopropanoate => Acetyl-CoA. 3-Oxopropanoate + CoA + NAD+ <=> Acetyl-CoA + CO2 + NADH + H+ (R00705, EC 1.2.1.18, 1.2.1.27). Catalysed by malonate-semialdehyde dehydrogenase (acetylating) / methylmalonate-semialdehyde dehydrogenase: ALDH6A1 (130041767). Alternatively: 3-Oxopropanoate + CoA + NADP+ <=> Acetyl-CoA + CO2 + NADPH + H+ (R00706, EC 1.2.1.18). Catalysed by malonate-semialdehyde dehydrogenase (acetylating) / methylmalonate-semialdehyde dehydrogenase: ALDH6A1.

Further reactions:
beta-Alanine <=> 3-Oxopropanoate. beta-Alanine + 2-Oxoglutarate <=> 3-Oxopropanoate + L-Glutamate (R00908, EC 2.6.1.19). Catalysed by 4-aminobutyrate aminotransferase / (S)-3-amino-2-methylpropionate transaminase: ABAT (130016687).
beta-Alanine <=> beta-Alanyl-L-lysine. ATP + L-Lysine + beta-Alanine <=> ADP + Orthophosphate + beta-Alanyl-L-lysine (R00910, EC 6.3.2.11). Catalysed by carnosine synthase: CARNS1 (130040061).
beta-Alanine => beta-Alanyl-L-arginine. ATP + L-Arginine + beta-Alanine <=> ADP + Orthophosphate + beta-Alanyl-L-arginine (R00912, EC 6.3.2.11). Catalysed by carnosine synthase: CARNS1.
beta-Alanine => Carnosine. ATP + L-Histidine + beta-Alanine <=> ADP + Orthophosphate + Carnosine (R01164, EC 6.3.2.11). Catalysed by carnosine synthase: CARNS1.
Carnosine => beta-Alanine + L-Histidine. Carnosine + H2O <=> beta-Alanine + L-Histidine (R01166, EC 3.4.13.18, 3.4.13.20). Catalysed by beta-Ala-His dipeptidase: CNDP1 (130039641); cytosolic nonspecific dipeptidase: CNDP2 (130039623).
beta-Alanine => beta-Alanyl-N(pi)-methyl-L-histidine. ATP + N(pi)-Methyl-L-histidine + beta-Alanine <=> ADP + Orthophosphate + beta-Alanyl-N(pi)-methyl-L-histidine (R03286, EC 6.3.2.11). Catalysed by carnosine synthase: CARNS1.
beta-Alanyl-N(pi)-methyl-L-histidine => beta-Alanine. beta-Alanyl-N(pi)-methyl-L-histidine + H2O <=> beta-Alanine + N(pi)-Methyl-L-histidine (R03288, EC 3.4.13.20). Catalysed by beta-Ala-His dipeptidase: CNDP1.
L-Aspartate => beta-Alanine. L-Aspartate <=> beta-Alanine + CO2 (R00489, EC 4.1.1.11, 4.1.1.15). Catalysed by glutamate decarboxylase: GAD1 (130019765), GAD2 (130038966); sulfinoalanine decarboxylase / aspartate 1-decarboxylase: CSAD (130029056), GADL1 (130037691).
Malonyl-CoA => Acetyl-CoA. Malonyl-CoA <=> Acetyl-CoA + CO2 (R00233, EC 4.1.1.9). Catalysed by malonyl-CoA decarboxylase: MLYCD (130043380).
Spermine => Spermidine + 3-Aminopropanal. Spermine + Oxygen + H2O <=> Spermidine + 3-Aminopropanal + Hydrogen peroxide (R09076, EC 1.5.3.16). Catalysed by spermine oxidase: SMOX (130030071).
3-Aminopropanal => beta-Alanine. 3-Aminopropanal + NAD+ + H2O <=> beta-Alanine + NADH + H+ (R00904, EC 1.2.1.3, 1.2.1.5). Catalysed by aldehyde dehydrogenase (NAD+): ALDH2 (130016493), ALDH1B1 (130026330), ALDH16A1 (130043835), ALDH3A2 (130044223); aldehyde dehydrogenase (NAD(P)+): 130039709, ALDH3B1 (130039830), ALDH3A1 (130044225); aldehyde dehydrogenase family 9 member A1: ALDH9A1 (130018804); aldehyde dehydrogenase family 7 member A1: ALDH7A1 (130032795).
4-Aminobutyraldehyde => 4-Aminobutanoate. 4-Aminobutyraldehyde + NAD+ + H2O <=> 4-Aminobutanoate + NADH + H+ (R02549, EC 1.2.1.3). Catalysed by aldehyde dehydrogenase (NAD+): ALDH2, ALDH1B1, ALDH16A1, ALDH3A2; aldehyde dehydrogenase family 9 member A1: ALDH9A1; aldehyde dehydrogenase family 7 member A1: ALDH7A1.
1,3-Diaminopropane => 3-Aminopropanal. 1,3-Diaminopropane + Oxygen + H2O <=> 3-Aminopropanal + Ammonia + Hydrogen peroxide (R03139, EC 1.4.3.21). Catalysed by primary-amine oxidase: AOC2 (130035446), AOC3 (130035726).

Name of this pathway: beta-Alanine metabolism - Sorex fumeus (smoky shrew)
KEGG pathway sfum00410
Class: Metabolism > Metabolism of other amino acids

Modules complete in this genome:
Pyrimidine degradation, uracil => beta-alanine, thymine => 3-aminoisobutanoate (M00046)
